Pathway: Carbon fixation pathways in prokaryotes - Desulfosarcina alkanivorans
KEGG pathway dalk00720
Organism: Desulfosarcina alkanivorans (Prokaryotes > Bacteria > Thermodesulfobacteriota > Desulfosarcina)
Projected from a reference pathway through KEGG orthologs, so not all of it need apply to this organism.
Only part of this genome's gene assignments is listed here.
Class: Metabolism > Energy metabolism

Carbon fixation is an important pathway for autotrophs living in various environments. Plants and cyanobacteria fix CO2 as organic compounds using solar energy mainly by the reductive pentose phosphate cycle (also called Calvin cycle, Calvin-Benson cycle, or Calvin-Benson-Bassham cycle). There are, at least, five additional carbon fixation pathways known to exist in autotrophic bacteria and archaea, which differ in reducing compounds, energy source, and oxygen sensitivity of enzymes. (i) The reductive citric acid cycle (Arnon-Buchanan cycle) is found in microaerophiles and anaerobes, such as green sulfur bacteria. In one complete turn of this cycle, four molecules of CO2 are fixed by the enzymes that are sensitive to oxygen, resulting in the production of one molecule of oxaloacetate, which is itself an intermediate of the cycle. (ii) The reductive acetyl-CoA pathway (Wood-Ljungdahl pathway) is found in strictly anaerobic bacteria and archaea (Proteobacteria, Planctomycetes, Spirochaetes, and Euryarchaeota), some of which are methane-forming. A bifunctional enzyme, carbon monoxide dehydrogenase/acetyl-CoA synthase, catalyzes the reactions from CO2 to CO and from CO2 to a methyl group, and then to generate acetyl-CoA. (iii) The 3-hydroxypropionate bicycle is found in some green non-sulphur bacteria of the family Chloroflexaceae. In one complete turn of this bicycle, three molecules of bicarbonate are converted into one molecule of pyruvate. In addition, this bicycle provides the secondary benefit of useful intermediates for biosynthesis: acetyl-CoA, glyoxylate, and succinyl-CoA. (iv) The hydroxypropionate-hydroxybutyrate cycle is found in aerobic Crenarchaeota, Acidianus, Metallosphaera, and Sulfolobales. Some of the intermediates and the carboxylation reactions are the same as in the 3-hydroxypropionate bicycle. One complete turn of this cycle generates two molecules of acetyl-CoA, one of which is reutilized in the the cycle and the other is removed for cell material biosynthesis. (v) The dicarboxylate-hydroxybutyrate cycle was named after its intermediates: succinate (a kind of dicarboxylate) and hydroxybutyrate. This cycle has been found only in Ignicoccus hospitals, a strictly anaerobic hyperthermophilic archaea. Recent genome study suggests that this cycle may exist in Desulfurococcales (to which Ignicoccus belongs) and Thermoproteales (a taxon close to the origin of archaea). The first half of the cycle, from acetyl-CoA to succinate-CoA, corresponds to the reductive citric acid cycle and the latter half of the cycle, from succinate-CoA to two molecules of acetyl-CoA, corresponds to the hydroxypropionate-hydroxybutyrate cycle.

Reductive acetyl-CoA pathway (Wood-Ljungdahl pathway) (module M00377, complete in this genome):
Step 1: CO2 => CO. CO + H2O + 2 Oxidized ferredoxin <=> CO2 + 2 Reduced ferredoxin + 2 H+ (R07157, EC 1.2.7.4). Catalysed by anaerobic carbon-monoxide dehydrogenase iron sulfur subunit: DSCA_24840; anaerobic carbon-monoxide dehydrogenase catalytic subunit: cooS_1 (DSCA_26710), cooS_2 (DSCA_27610), cooS_3 (DSCA_28100).
Step 2: From the substrate of step 1: CO2 => Formate. Formate + NADP+ <=> CO2 + NADPH + H+ (R00134, EC 1.17.1.10). Catalysed by formate dehydrogenase (NADP+) alpha subunit: DSCA_49620, DSCA_51850; formate dehydrogenase (NADP+) beta subunit: DSCA_31580, DSCA_39350, DSCA_56540.
Step 3: Formate + Tetrahydrofolate => 10-Formyltetrahydrofolate. Tetrahydrofolate + Formate + ATP <=> ADP + Orthophosphate + 10-Formyltetrahydrofolate (R00943, EC 6.3.4.3). Catalysed by formate--tetrahydrofolate ligase: fhs (DSCA_16740).
Step 4: 10-Formyltetrahydrofolate => 5,10-Methenyltetrahydrofolate. 5,10-Methenyltetrahydrofolate + H2O <=> 10-Formyltetrahydrofolate + H+ (R01655, EC 3.5.4.9). Catalysed by methylenetetrahydrofolate dehydrogenase (NADP+) / methenyltetrahydrofolate cyclohydrolase: folD2 (DSCA_01170).
Step 5: 5,10-Methenyltetrahydrofolate => 5,10-Methylenetetrahydrofolate. 5,10-Methylenetetrahydrofolate + NADP+ <=> 5,10-Methenyltetrahydrofolate + NADPH (R01220, EC 1.5.1.5). Catalysed by methylenetetrahydrofolate dehydrogenase (NADP+) / methenyltetrahydrofolate cyclohydrolase: folD2.
Step 6: 5,10-Methylenetetrahydrofolate => 5-Methyltetrahydrofolate. 5-Methyltetrahydrofolate + NAD+ <=> 5,10-Methylenetetrahydrofolate + NADH + H+ (R07168, EC 1.5.1.54). Catalysed by methylenetetrahydrofolate reductase (NADH): DSCA_12720, DSCA_47540, DSCA_51890, DSCA_62700.
Step 7: CO + 5-Methyltetrahydrofolate => Tetrahydrofolate + Acetyl-CoA. 5-Methyltetrahydrofolate + Co(I) corrinoid protein + H+ <=> Methyl-Co(III) corrinoid protein + Tetrahydrofolate (R02289, EC 2.1.1.258). Catalysed by 5-methyltetrahydrofolate corrinoid/iron sulfur protein methyltransferase: DSCA_20770, DSCA_26740, DSCA_44750, DSCA_55930, DSCA_62150. Then: Acetyl-CoA + Co(I) corrinoid protein + H+ <=> CO + Methyl-Co(III) corrinoid protein + CoA (R08433, EC 2.3.1.169). Catalysed by acetyl-CoA synthase: DSCA_26720. Alternatively: Tetrahydrofolate + Acetyl-CoA <=> 5-Methyltetrahydrofolate + CoA + CO (R10243, EC 2.1.1.258, 2.3.1.169). Catalysed by acetyl-CoA decarbonylase/synthase, CODH/ACS complex subunit delta: DSCA_26700; acetyl-CoA decarbonylase/synthase, CODH/ACS complex subunit gamma: DSCA_26730; acetyl-CoA synthase: DSCA_26720; 5-methyltetrahydrofolate corrinoid/iron sulfur protein methyltransferase: DSCA_20770, DSCA_26740, DSCA_44750, DSCA_55930, DSCA_62150.

Reductive citrate cycle (Arnon-Buchanan cycle) (module M00173, partly present):
Step 1: Acetyl-CoA => Pyruvate. 2 Reduced ferredoxin + Acetyl-CoA + CO2 + 2 H+ <=> 2 Oxidized ferredoxin + Pyruvate + CoA (R01196, EC 1.2.7.1, 1.2.7.11). Catalysed by pyruvate ferredoxin oxidoreductase alpha subunit: DSCA_29980; pyruvate ferredoxin oxidoreductase gamma subunit: DSCA_30000; 2-oxoglutarate/2-oxoacid ferredoxin oxidoreductase subunit alpha: DSCA_04860, korA_1 (DSCA_23980), korA_2 (DSCA_24130), DSCA_32460, korA_3 (DSCA_62770); 2-oxoglutarate/2-oxoacid ferredoxin oxidoreductase subunit beta: DSCA_04870, korB_1 (DSCA_23970), korB_2 (DSCA_24120), DSCA_32450, korB_3 (DSCA_62780); pyruvate-ferredoxin/flavodoxin oxidoreductase: poR (DSCA_52570). Alternatively: Pyruvate + CoA + Oxidized flavodoxin <=> Acetyl-CoA + CO2 + Reduced flavodoxin (R10866, EC 1.2.8.1). Catalysed by pyruvate-ferredoxin/flavodoxin oxidoreductase: poR.
Step 2: Pyruvate => Phosphoenolpyruvate. ATP + Pyruvate + H2O <=> AMP + Phosphoenolpyruvate + Orthophosphate (R00199, EC 2.7.9.2). Catalysed by pyruvate, water dikinase: DSCA_05300, DSCA_26940, DSCA_61840. Alternatively: ATP + Pyruvate + Orthophosphate <=> AMP + Phosphoenolpyruvate + Diphosphate (R00206, EC 2.7.9.1). Catalysed by pyruvate, orthophosphate dikinase: DSCA_24600, DSCA_52840.
Step 3: Phosphoenolpyruvate => Oxaloacetate. Orthophosphate + Oxaloacetate <=> H2O + Phosphoenolpyruvate + CO2 (R00345, EC 4.1.1.31). Catalysed by phosphoenolpyruvate carboxylase: ppc (DSCA_47030).
* Alternative to steps 2-3: Pyruvate => Oxaloacetate. ATP + Pyruvate + HCO3- <=> ADP + Orthophosphate + Oxaloacetate (R00344, EC 6.4.1.1). Catalysed by pyruvate carboxylase subunit B: DSCA_35620.
Step 4: Oxaloacetate => (S)-Malate. (S)-Malate + NAD+ <=> Oxaloacetate + NADH + H+ (R00342, EC 1.1.1.37). Catalysed by malate dehydrogenase: mdh (DSCA_09330).
Step 5: (S)-Malate <=> Fumarate. (S)-Malate <=> Fumarate + H2O (R01082, EC 4.2.1.2). Catalysed by fumarate hydratase, class I: DSCA_52520.
Step 6: Fumarate <=> Succinate. Quinone + Succinate <=> Hydroquinone + Fumarate (R02164, EC 1.3.5.1). Catalysed by succinate dehydrogenase flavoprotein subunit: DSCA_58790, sdhA (DSCA_63520); succinate dehydrogenase iron-sulfur subunit: DSCA_58800, DSCA_63510; succinate dehydrogenase cytochrome b subunit: frdC (DSCA_63530).
Step 7: Succinate => Succinyl-CoA. ATP + Succinate + CoA <=> ADP + Orthophosphate + Succinyl-CoA (R00405, EC 6.2.1.5). Catalysed by succinyl-CoA synthetase alpha subunit: sucD (DSCA_35640); succinyl-CoA synthetase beta subunit: sucC (DSCA_35630).
Step 8: Succinyl-CoA => 2-Oxoglutarate. 2 Reduced ferredoxin + Succinyl-CoA + CO2 + 2 H+ <=> 2 Oxidized ferredoxin + 2-Oxoglutarate + CoA (R01197, EC 1.2.7.11, 1.2.7.3). Catalysed by 2-oxoglutarate/2-oxoacid ferredoxin oxidoreductase subunit alpha: DSCA_04860, korA_1, korA_2, DSCA_32460, korA_3; 2-oxoglutarate/2-oxoacid ferredoxin oxidoreductase subunit beta: DSCA_04870, korB_1, korB_2, DSCA_32450, korB_3; 2-oxoglutarate ferredoxin oxidoreductase subunit delta: DSCA_04850, DSCA_23990, DSCA_24140, DSCA_62760; 2-oxoglutarate ferredoxin oxidoreductase subunit gamma: DSCA_04880, DSCA_23960, DSCA_24110, DSCA_62790.
Step 9: 2-Oxoglutarate => Isocitrate. Isocitrate + NADP+ <=> 2-Oxoglutarate + CO2 + NADPH + H+ (R00267, EC 1.1.1.42). Catalysed by isocitrate dehydrogenase: citC (DSCA_65030).
Step 10: Isocitrate => cis-Aconitate. Isocitrate <=> cis-Aconitate + H2O (R01900, EC 4.2.1.3). Catalysed by aconitate hydratase: acoA (DSCA_07410).
Step 11: cis-Aconitate => Citrate. Citrate <=> cis-Aconitate + H2O (R01325, EC 4.2.1.3). Catalysed by aconitate hydratase: acoA.
Step 12: Citrate => (3S)-Citryl-CoA. Reaction R01322.
Step 13: (3S)-Citryl-CoA => Oxaloacetate + Acetyl-CoA. Reaction R00354.

Dicarboxylate-hydroxybutyrate cycle (module M00374, partly present):
Step 1: Acetyl-CoA => Pyruvate. Reaction R01196 (DSCA_29980, DSCA_30000, DSCA_04860, korA_1, korA_2, DSCA_32460, korA_3, DSCA_04870, korB_1, korB_2, DSCA_32450, korB_3, poR), as in step 1 of module M00173.
Step 2: Pyruvate => Phosphoenolpyruvate. Reaction R00199 (DSCA_05300, DSCA_26940, DSCA_61840), as in step 2 of module M00173.
Step 3: Phosphoenolpyruvate => Oxaloacetate. Reaction R00345 (ppc), as in step 3 of module M00173.
Step 4: Oxaloacetate => (S)-Malate. Reaction R00342 (mdh), as in step 4 of module M00173.
Step 5: (S)-Malate <=> Fumarate. Reaction R01082 (DSCA_52520), as in step 5 of module M00173.
Step 6: Fumarate <=> Succinate. Reaction R02164 (DSCA_58790, sdhA, DSCA_58800, DSCA_63510, frdC), as in step 6 of module M00173.
Step 7: Succinate => Succinyl-CoA. Reaction R00405 (sucD, sucC), as in step 7 of module M00173.
Step 8: Succinyl-CoA => Succinate semialdehyde. Reaction R09280.
Step 9: Succinate semialdehyde => 4-Hydroxybutanoic acid. Reaction R09281.
Step 10: 4-Hydroxybutanoic acid => 4-Hydroxybutyryl-CoA. Reaction R09279.
Step 11: 4-Hydroxybutyryl-CoA => Crotonoyl-CoA. 4-Hydroxybutyryl-CoA <=> Crotonoyl-CoA + H2O (R10782, EC 4.2.1.120). Catalysed by 4-hydroxybutyryl-CoA dehydratase / vinylacetyl-CoA-Delta-isomerase: abfD (DSCA_29960).
Step 12: Crotonoyl-CoA => (S)-3-Hydroxybutanoyl-CoA. Reaction R03026.
Step 13: (S)-3-Hydroxybutanoyl-CoA => Acetoacetyl-CoA. Reaction R01975.
Step 14: Acetoacetyl-CoA => Acetyl-CoA. 2 Acetyl-CoA <=> CoA + Acetoacetyl-CoA (R00238, EC 2.3.1.9). Catalysed by acetyl-CoA C-acetyltransferase: DSCA_13380, DSCA_16250, DSCA_16260, DSCA_19450, DSCA_19750, DSCA_19820, DSCA_33640, DSCA_37220, DSCA_37470, DSCA_37560, DSCA_37850, thlA (DSCA_47870), DSCA_47930, DSCA_47940, DSCA_54230, DSCA_61990.

Further reactions:
* Acetyl-CoA => Malonyl-CoA. ATP + Acetyl-CoA + HCO3- <=> ADP + Orthophosphate + Malonyl-CoA (R00742, EC 6.4.1.2). Catalysed by acetyl-CoA carboxylase, biotin carboxylase subunit: DSCA_36960, DSCA_37110.
* (S)-Methylmalonyl-CoA => (R)-Methylmalonyl-CoA. (R)-Methylmalonyl-CoA <=> (S)-Methylmalonyl-CoA (R02765, EC 5.1.99.1). Catalysed by methylmalonyl-CoA/ethylmalonyl-CoA epimerase: DSCA_12240, DSCA_43860, DSCA_54220.
* (R)-Methylmalonyl-CoA <=> Succinyl-CoA (R00833, EC 5.4.99.2). Catalysed by methylmalonyl-CoA mutase: yliK (DSCA_35580); methylmalonyl-CoA mutase, N-terminal domain: DSCA_19720; methylmalonyl-CoA mutase, C-terminal domain: DSCA_19770.
* Acetate => Acetyl-CoA. ATP + Acetate + CoA <=> AMP + Diphosphate + Acetyl-CoA (R00235, EC 6.2.1.1). Catalysed by acetyl-CoA synthetase: acs_1 (DSCA_09410), acsA (DSCA_33700), DSCA_37620.

Modules complete in this genome:
* Reductive acetyl-CoA pathway (Wood-Ljungdahl pathway) (M00377)
